Riboflavin biosynthesis in Williopsis jadinii

Class: Cofactor biosynthesis. Proteins placed by automatic annotation (unreviewed entries).

Sub-pathway: 2-hydroxy-3-oxobutyl phosphate from D-ribulose 5-phosphate
Step 1 of 1: 3,4-dihydroxy-2-butanone-4-phosphate synthase (EC 4.1.99.12). Genes: CYBJADRAFT_123956 (A0A1E4S847)
  D-ribulose 5-phosphate = (2S)-2-hydroxy-3-oxobutyl phosphate + formate + H(+) [RHEA:18457]

Sub-pathway: riboflavin from 2-hydroxy-3-oxobutyl phosphate and 5-amino-6-(D-ribitylamino)uracil
Step 1 of 2: 6,7-dimethyl-8-ribityllumazine synthase (EC 2.5.1.78). Genes: CYBJADRAFT_165472 (A0A1E4S9G7)
  (2S)-2-hydroxy-3-oxobutyl phosphate + 5-amino-6-(D-ribitylamino)uracil = 6,7-dimethyl-8-(1-D-ribityl)lumazine + phosphate + 2 H2O + H(+) [RHEA:26152]

Not placed at a step:
Member: 2,5-diamino-6-(ribosylamino)-4(3H)-pyrimidinone 5'-phosphate reductase (EC 1.1.1.302). Genes: CYBJADRAFT_131827 (A0A1E4RVH0)
  2,5-diamino-6-(1-D-ribitylamino)pyrimidin-4(3H)-one 5'-phosphate + NADP(+) = 2,5-diamino-6-(1-D-ribosylamino)pyrimidin-4(3H)-one 5'-phosphate + NADPH + H(+) [RHEA:27278]
  2,5-diamino-6-(1-D-ribitylamino)pyrimidin-4(3H)-one 5'-phosphate + NAD(+) = 2,5-diamino-6-(1-D-ribosylamino)pyrimidin-4(3H)-one 5'-phosphate + NADH + H(+) [RHEA:27274]
